A KEGG organism pathway
Organism: Caldinitratiruptor microaerophilus (Prokaryotes > Bacteria > Clostridia > Caldinitratiruptor)
Derived from the reference map by orthology, which does not show that the pathway is active here.

Interactions and regulation (reference wiring, genes placed by orthology):
Key: -> activation, -| inhibition, => induced expression, =| repressed expression, --- binding, -+- dissociation, ..> indirect effect, -/- lost interaction, ... state change.
D-Mannose is linked to caldi_07640 [manY] (relation type not given)
caldi_07640 [manY] is linked to D-Mannose 6-phosphate (relation type not given)
caldi_05740 [fruK] is linked to beta-D-Fructose 1,6-bisphosphate (relation type not given)
Ascorbate is linked to the complex of ulaA + caldi_06940 [ulaB] (relation type not given)
The complex of ulaA + caldi_06940 [ulaB] is linked to L-Ascorbate 6-phosphate (relation type not given)

Genes:
caldi_07740: hypothetical protein [K08483; EC 2.7.3.9]
caldi_07640: PTS sorbose transporter subunit IIC [K02795]
caldi_06940: PTS ascorbate transporter subunit IIB [K02822; EC 2.7.1.194]
ulaA (caldi_06950): PTS ascorbate transporter subunit IIC [K03475]
caldi_05750: PTS fructose transporter subunit IIA [K02768; EC 2.7.1.202]
caldi_05740: tagatose-6-phosphate kinase [K00882; EC 2.7.1.56]

Name of this pathway: Phosphotransferase system (PTS) - Caldinitratiruptor microaerophilus
KEGG pathway cmic02060
Class: Environmental Information Processing > Membrane transport
